Nitrotoluene degradation - Acinetobacter seifertii
KEGG pathway asei00633
Organism: Acinetobacter seifertii (Prokaryotes > Bacteria > other Gammaproteobacteria > Acinetobacter)
Genes are placed on KEGG's reference pathway by orthology. The organism may not use every step.
Class: Metabolism > Xenobiotics biodegradation and metabolism

## Reactions
  Trinitrotoluene => 4-Hydroxylamino-2,6-dinitrotoluene. Trinitrotoluene + 2 NADPH + 2 H+ <=> 4-Hydroxylamino-2,6-dinitrotoluene + 2 NADP+ + H2O (R08014, EC 1.-.-.-). Catalysed by nitroreductase / dihydropteridine reductase: nfsB (I8T81_07180); N-ethylmaleimide reductase: I8T81_00685, I8T81_00700, I8T81_04445.
  Trinitrotoluene => 4-Hydroxylamino-2,6-dinitrotoluene. Trinitrotoluene + 2 NADH + 2 H+ <=> 4-Hydroxylamino-2,6-dinitrotoluene + 2 NAD+ + H2O (R08017, EC 1.-.-.-). Catalysed by nitroreductase / dihydropteridine reductase: nfsB; N-ethylmaleimide reductase: I8T81_00685, I8T81_00700, I8T81_04445.
  Trinitrotoluene => 2-Hydroxylamino-4,6-dinitrotoluene. Trinitrotoluene + 2 NADH + 2 H+ <=> 2-Hydroxylamino-4,6-dinitrotoluene + 2 NAD+ + H2O (R08042, EC 1.-.-.-). Catalysed by nitroreductase / dihydropteridine reductase: nfsB; N-ethylmaleimide reductase: I8T81_00685, I8T81_00700, I8T81_04445.
